Organism: Dyella tabacisoli. Proteins placed by automatic annotation (unreviewed entries).

Other members. Genes: lspA (DVJ77_20000, A0A369UH79)

Pathway: lipoprotein biosynthesis (signal peptide cleavage) (protein modification) in Dyella tabacisoli.
